A KEGG organism pathway
Organism: Vulpes vulpes (red fox) (Eukaryotes > Animals > Mammals > Carnivora)
Derived from the reference map by orthology, which does not show that the pathway is active here.

[Interactions and regulation (reference wiring, genes placed by orthology)]
  BMP2/BMP4/BMP6 activates BMPR1A/BMPR1B/ACVR1.
  BMPR1A/BMPR1B/ACVR1 activates SMAD1/SMAD5/SMAD9 by phosphorylation.
  BMPR1A/BMPR1B/ACVR1 binds BMPR2/ACVR2A and the complex of HJV + NEO1.
  INHBB activates BMPR1A/BMPR1B/ACVR1.
  The complex of SMAD4 + SMAD1/SMAD5/SMAD9 induces expression of HAMP.
  The complex of Fe3+ + TF/112932518 [TF] activates TFRC.
  TFRC activates the complex of TFR2 + HFE.
  The complex of TFR2 + HFE binds HJV.
  Fe3+ binds TF/112932518 [TF].
  NEO1 binds HJV.
  RGMA binds BMPR1A/BMPR1B/ACVR1.
  SMAD1/SMAD5/SMAD9 activates SMAD4.
  HFE binds TFR2.
  GREM1/GREM2 inhibits BMP2 group (BMP2, BMP4, BMP5, BMP6, BMP7, BMP8B, GDF5, GDF6, AMH).
  BMP2 group activates BMPR2/AMHR2.
  NBL1 inhibits BMP2 group.
  CHRD inhibits BMP2 group.
  BMP2/BMP4 activates BMPR1A/BMPR1B/ACVR1.
  NOG inhibits BMP2 group.
  BAMBI inhibits BMPR1A/BMPR1B/ACVR1.
  The complex of SMAD4 + SMAD1/SMAD5/SMAD9 induces expression of ID1/ID2/ID3.
  MAPK1/MAPK3 inhibits SMAD1/SMAD5/SMAD9 and SMAD2/SMAD3.
  SMAD2/SMAD3 activates SMAD4.
  TMEM53 inhibits SMAD1/SMAD5/SMAD9.
  LEMD3 inhibits SMAD1/SMAD5/SMAD9 and SMAD2/SMAD3.
  THBS1 inhibits LTBP1.
  LTBP1 inhibits TGFB1/TGFB2/TGFB3.
  TGFB1/TGFB2/TGFB3 activates TGFBR2.
  TGFBR2 activates RHOA and PPP2R1B group (PPP2R1B, PPP2R1A, PPP2CB, PPP2CA).
  PPP2R1B group activates RPS6KB1/RPS6KB2 by dephosphorylation.
  RHOA activates ROCK1.
  DCN inhibits TGFB1/TGFB2/TGFB3.
  IFNG indirectly activates SMAD6/SMAD7.
  SMAD6/SMAD7 inhibits SMAD2/SMAD3 and SMAD1/SMAD5/SMAD9.
  SMAD6/SMAD7 binds SMURF1/SMURF2.
  SMURF1/SMURF2 inhibits the complex of TGFBR2 + TGFBR1.
  TNF indirectly activates SMAD6/SMAD7.
  BAMBI inhibits TGFBR1.
  TGFBR1 activates SMAD2/SMAD3 by phosphorylation.
  ZFYVE9/ZFYVE16 dissociates from SMAD2/SMAD3.
  The complex of SMAD4 + SMAD2/SMAD3 activates the complex of TFDP1 + E2F4/E2F5 + RBL1.
  The complex of TFDP1 + E2F4/E2F5 + RBL1 represses expression of MYC.
  MYC inhibits CDKN2B.
  The complex of SKP1 + CUL1 + RBX1 inhibits SMAD2/SMAD3.
  SKI binds the complex of NCOR1 + SKIL + HDAC2/HDAC1 + SIN3A.
  The complex of SKI + NCOR1 + SKIL + HDAC2/HDAC1 + SIN3A inhibits SMAD4.
  FMOD inhibits TGFB1/TGFB2/TGFB3.
  EMP3 binds TGFBR2.
  LRRC32/NRROS activates TGFB1/TGFB2/TGFB3 by binding.
  TGIF1/TGIF2 inhibits SMAD2/SMAD3.
  The complex of SP1 + CREBBP/EP300 induces expression of CDKN2B.
  FST inhibits INHBA group (INHBA, INHBB, INHBC, INHBE).
  INHBA group activates ACVR2A/ACVR2B.
  INHBA group inhibits TGFB1/TGFB2/TGFB3 and NODAL.
  NODAL activates ACVR2A/ACVR2B.
  LEFTY2/112923437 [LEFTY] inhibits TGFB1/TGFB2/TGFB3 and NODAL.
  IGSF1 inhibits ACVR1/ACVR1B.
  ACVR1/ACVR1B activates SMAD2/SMAD3 by phosphorylation.
  BAMBI inhibits ACVR1/ACVR1B.
  ACVR1B/ACVR1C activates SMAD2/SMAD3 by phosphorylation.
  The complex of SMAD4 + SMAD2/SMAD3 induces expression of PITX2.

[Genes]
  SKP1 (112917057): S-phase kinase-associated protein 1 [K03094]
  TNF (112913803): tumor necrosis factor [K03156]
  CUL1 (112934801): cullin-1 [K03347]
  PPP2R1B (112925972): serine/threonine-protein phosphatase 2A 65 kDa regulatory subunit A beta isoform isoform X1 [K03456]
  PPP2R1A (112931417): serine/threonine-protein phosphatase 2A 65 kDa regulatory subunit A alpha isoform [K03456]
  RBX1 (112934005): E3 ubiquitin-protein ligase RBX1 isoform X1 [K03868; EC 2.3.2.32]
  MAPK1 (112907501): mitogen-activated protein kinase 1 [K04371; EC 2.7.11.24]
  MAPK3 (112929340): mitogen-activated protein kinase 3 [K04371; EC 2.7.11.24]
  MYC (112915979): myc proto-oncogene protein [K04377]
  PPP2CB (112916103): serine/threonine-protein phosphatase 2A catalytic subunit beta isoform [K04382; EC 3.1.3.16]
  PPP2CA (112917055): serine/threonine-protein phosphatase 2A catalytic subunit alpha isoform [K04382; EC 3.1.3.16]
  TGFBR2 (112921591): TGF-beta receptor type-2 [K04388; EC 2.7.11.30]
  CREBBP (112923265): CREB-binding protein isoform X1 [K04498; EC 2.3.1.48]
  EP300 (112934069): histone acetyltransferase p300 isoform X1 [K04498; EC 2.3.1.48]
  SMAD2 (112918856): mothers against decapentaplegic homolog 2 isoform X1 [K04500]
  SMAD4 (112919269): mothers against decapentaplegic homolog 4 isoform X1 [K04501]
  RHOA (112911519): transforming protein RhoA [K04513]
  ROCK1 (112925736): rho-associated protein kinase 1 isoform X1 [K04514; EC 2.7.11.39]
  NCOR1 (112924930): nuclear receptor corepressor 1 isoform X1 [K04650]
  CHRD (112926270): chordin [K04657]
  NOG (112918079): noggin [K04658]
  DCN (112914904): decorin [K04660]
  FST (112933767): follistatin [K04661]
  BMP4 (112921419): bone morphogenetic protein 4 [K04662]
  BMP5 (112914082): bone morphogenetic protein 5 [K04663]
  GDF5 (112928214): growth differentiation factor 5 [K04664]
  AMH (112935532): anti-mullerian hormone [K04665]
  NODAL (112924033): nodal [K04666]
  INHBA (112925811): inhibin beta A chain [K04667]
  LEFTY2 (112923436): left-right determination factor [K04668]
  112923437: left-right determination factor [K04668]
  ACVR2A (112926859): activin receptor type-2A isoform X1 [K04670; EC 2.7.11.30]
  BMPR2 (112922861): bone morphogenetic protein receptor type-2 [K04671; EC 2.7.11.30]
  AMHR2 (112921181): LOW QUALITY PROTEIN: anti-Muellerian hormone type-2 receptor [K04672; EC 2.7.11.30]
  BMPR1A (112925199): bone morphogenetic protein receptor type-1A [K04673; EC 2.7.11.30]
  TGFBR1 (112930794): TGF-beta receptor type-1 [K04674; EC 2.7.11.30]
  ACVR1 (112916491): activin receptor type-1 [K04675; EC 2.7.11.30]
  SMAD1 (112934678): mothers against decapentaplegic homolog 1 [K04676]
  SMAD6 (112917280): mothers against decapentaplegic homolog 6 [K04677]
  SMURF1 (112910026): E3 ubiquitin-protein ligase SMURF1 isoform X1 [K04678; EC 2.3.2.26]
  SMURF2 (112920646): E3 ubiquitin-protein ligase SMURF2 [K04678; EC 2.3.2.26]
  ZFYVE9 (112914719): zinc finger FYVE domain-containing protein 9 isoform X1 [K04679]
  ZFYVE16 (112919729): zinc finger FYVE domain-containing protein 16 isoform X1 [K04679]
  ID1 (112909905): DNA-binding protein inhibitor ID-1 [K04680]
  RBL1 (112928177): retinoblastoma-like protein 1 isoform X1 [K04681]
  E2F4 (112929408): transcription factor E2F4/5 [K04682]
  E2F5 (112931532): transcription factor E2F4/5 [K04682]
  TFDP1 (112927445): transcription factor Dp-1 [K04683]
  SP1 (112921180): transcription factor Sp1 isoform X1 [K04684]
  CDKN2B (112911637): cyclin-dependent kinase 4 inhibitor B [K04685]
  PITX2 (112931003): paired-like homeodomain transcription factor 2 [K04686]
  IFNG (112922237): interferon gamma [K04687]
  RPS6KB1 (112917940): ribosomal protein S6 kinase beta-1 isoform X1 [K04688; EC 2.7.11.1]
  RPS6KB2 (112924182): ribosomal protein S6 kinase beta-2 isoform X1 [K04688; EC 2.7.11.1]
  HDAC2 (112925191): histone deacetylase 2 [K06067; EC 3.5.1.98]
  HDAC1 (112931745): histone deacetylase 1 [K06067; EC 3.5.1.98]
  TFRC (112913526): transferrin receptor protein 1 [K06503]
  NEO1 (112917957): neogenin [K06766]
  FBN1 (112919888): fibrillin 1 [K06825]
  FMOD (112914413): fibromodulin [K08121]
  BAMBI (112921579): BMP and activin membrane-bound inhibitor [K10162]
  SIN3A (112910278): paired amphipathic helix protein Sin3a [K11644]
  TGFB1 (112928349): transforming growth factor beta-1 isoform X1 [K13375]
  TGFB2 (112914338): transforming growth factor beta-2 isoform X1 [K13376]
  TGFB3 (112927298): transforming growth factor beta-3 [K13377]
  ACVR1B (112921156): activin receptor type-1B isoform X1 [K13567; EC 2.7.11.30]
  ACVR1C (112916492): activin receptor type-1C [K13568; EC 2.7.11.30]
  BMPR1B (112932648): bone morphogenetic protein receptor type-1B isoform X1 [K13578; EC 2.7.11.30]
  ACVR2B (112921650): activin receptor type-2B [K13596; EC 2.7.11.30]
  112932518: serotransferrin-like [K14736]
  TF (112932519): serotransferrin isoform X1 [K14736]
  BMP6 (112920438): bone morphogenetic protein 6 [K16620]
  BMP7 (112932229): bone morphogenetic protein 7 [K16621]
  BMP8B (112908263): bone morphogenetic protein 8B-like [K16622]
  SMAD5 (112917028): mothers against decapentaplegic homolog 5 [K16790]
  SMAD9 (112918683): mothers against decapentaplegic homolog 9 [K16791]
  THBS1 (112919933): thrombospondin-1 [K16857]
  ID2 (112927740): DNA-binding protein inhibitor ID2 [K17693]
  ID3 (112930188): DNA-binding protein inhibitor ID3 [K17694]
  SKIL (112926664): Ski-like protein [K18499]
  TGIF1 (112925266): homeobox protein TGIF1 [K19383]
  LEMD3 (112922201): inner nuclear membrane protein Man1 [K19410]
  TGIF2 (112928186): homeobox protein TGIF2 [K19553]
  NBL1 (112929815): neuroblastoma suppressor of tumorigenicity 1 [K19558]
  LTBP1 (112932982): latent transforming growth factor beta binding protein 1 [K19559]
  SMAD7 (112925324): mothers against decapentaplegic homolog 7 [K19631]
  GDF6 (112931684): growth differentiation factor 6 [K20012]
  BMP2 (112930056): bone morphogenetic protein 2 [K21283]
  INHBB (112934343): inhibin beta B chain [K22687]
  INHBC (112922350): inhibin beta C chain [K22688]
  INHBE (112922349): inhibin beta E chain [K22689]
  RGMA (112923036): repulsive guidance molecule A [K23096]
  HJV (112907776): hemojuvelin [K23100]
  HAMP (112912892): hepcidin [K23106]
  HAMP (112928552): hepcidin [K23106]
  GREM1 (112919916): gremlin [K23318]
  GREM2 (112923512): gremlin [K23318]
  THSD4 (112933208): thrombospondin type-1 domain-containing protein 4 [K23377]
  SMAD3 (112929830): mothers against decapentaplegic homolog 3 [K23605]
  TFR2 (112935667): transferrin receptor protein 2 [K23910]
  IGSF1 (112907848): immunoglobulin superfamily member 1 [K26168]
  EMP3 (112931405): epithelial membrane protein 3 [K26257]
  LRRC32 (112928629): transforming growth factor beta activator LRRC32 [K26316]
  NRROS (112913718): transforming growth factor beta activator LRRC33 [K26317]
  SKI (112924569): Ski oncogene [K26503]
  HFE (112920476): hereditary hemochromatosis protein [K26535]
  TMEM53 (112914811): transmembrane protein 53 [K28359]

Name of this pathway: TGF-beta signaling pathway - Vulpes vulpes (red fox)
KEGG pathway vvp04350
Class: Environmental Information Processing > Signal transduction
